# External stimuli response > pathogen > pattern-triggered immunity (PTI) network > bacterial elicitor response > FLS2-BAK1 flagellin receptor complex

Organism: Brassica napus
Source: MapMan bin assignment (PLAZA 5.0)

External stimuli response > pathogen > pattern-triggered immunity (PTI) network > bacterial elicitor response > FLS2-BAK1 flagellin receptor complex > flagellin receptor protein kinase component (FLS2) (3):
- C02p47300
- C09p28410
- A09p22240

External stimuli response > pathogen > pattern-triggered immunity (PTI) network > bacterial elicitor response > FLS2-BAK1 flagellin receptor complex > co-receptor kinase component (BAK1) (15):
A01p04860 A03p45060 A03p61980 A04p18370 A07p05970 A07p30570 A07p37980 A08p17620 C01p05260 C03p55930 C03p86590 C06p35330 C06p45900 C07p09150 C07p59640

External stimuli response > pathogen > pattern-triggered immunity (PTI) network > bacterial elicitor response > FLS2-BAK1 flagellin receptor complex > dynamically associated protein kinase (BIK1) (23):
A03p00620, A03p22200, A03p26220, A04p21960, A04p30370, A05p06780, A07p19400, A09p48390, A09p66290, A10p06100, A10p33330, C02p00420, C03p00890, C03p26270, C04p07940, C04p22030, C04p36900, C04p58120, C04p67450, C05p05600, C08p30690, C08p50460, C09p74240

Identifier: 26.9.1.1.1
Parent bin: External stimuli response > pathogen > pattern-triggered immunity (PTI) network > bacterial elicitor response
Child terms with annotated genes: External stimuli response > pathogen > pattern-triggered immunity (PTI) network > bacterial elicitor response > FLS2-BAK1 flagellin receptor complex > flagellin receptor protein kinase component (FLS2) (3); External stimuli response > pathogen > pattern-triggered immunity (PTI) network > bacterial elicitor response > FLS2-BAK1 flagellin receptor complex > co-receptor kinase component (BAK1) (15); External stimuli response > pathogen > pattern-triggered immunity (PTI) network > bacterial elicitor response > FLS2-BAK1 flagellin receptor complex > dynamically associated protein kinase (BIK1) (23)
